Folate polyglutamylation II

Organism: Oryza rufipogon
Source: Plant Reactome R-ORU-1119484; GO: tetrahydrofolylpolyglutamate biosynthetic process (GO:0046901)

Inferred computationally, by protein orthology, from the curated rice pathway; names of forms and residue numbers follow that pathway's proteins.

Parent pathway: Cofactor biosyntheses

Steps in order:

(1) Folatepolyglutamate(n)
a folylpolyglutamate(n+1) => L-Glu + a folylpolyglutamate(n)
Location: cytosol
Catalysed by: ORUFI05G24260, gamma-glutamyl-peptidase activity (EC 3.4.19.9)
Where:
  L-Glu = L-glutamate(1-)
Leads to: step 2

(2) a folylpolyglutamate(n)+L-glutamate+ATP->a folylpolyglutamate(n+1)+phosphate+ADP
a folylpolyglutamate(n) + L-Glu + ATP => a folylpolyglutamate(n+1) + Pi + ADP
Location: cytosol
Catalysed by: tetrahydrofolate synthase, tetrahydrofolylpolyglutamate synthase activity (EC 6.3.2.17)
Where:
  tetrahydrofolate synthase = any of ORUFI10G15870, ORUFI03G00650
Leads to: step 1

Genes (3): ORUFI03G00650, ORUFI05G24260, ORUFI10G15870